MapMan bin: Vesicle trafficking > multi-pathway trafficking regulation > clathrin coated vesicle (CCV) machinery > TPLATE cargo co-adaptor complex > component EH
Species: Beta vulgaris subsp. vulgaris
Database: MapMan bin assignment (MapMan store resource 534)
Identifier: 22.5.1.7.7
Parent bin: Vesicle trafficking > multi-pathway trafficking regulation > clathrin coated vesicle (CCV) machinery > TPLATE cargo co-adaptor complex

Genes assigned to this bin (2):
- bv9_215600_fqzz
- bv1_014450_rqru
